# Flagellar assembly - Lacticaseibacillus rhamnosus GG
KEGG pathway lrh02040
Organism: Lacticaseibacillus rhamnosus GG (Prokaryotes > Bacteria > Bacilli > Lacticaseibacillus)
Projected from a reference pathway through KEGG orthologs, so not all of it need apply to this organism.
Class: Cellular Processes > Cell motility

## Genes
* fliY (LGG_00572): ABC transporter, amino acid-binding protein [K02424]
* rpoD (LGG_01511): RNA polymerase sigma factor [K03086]
